Tetrahydrofolate biosynthesis in Neorickettsia findlayensis

Class: Cofactor biosynthesis. Proteins placed by automatic annotation (unreviewed entries).

Sub-pathway: 7,8-dihydrofolate from 2-amino-4-hydroxy-6-hydroxymethyl-7,8-dihydropteridine diphosphate and 4-aminobenzoate
Step 2 of 2: tetrahydrofolate synthase (EC 6.3.2.17); dihydrofolate synthase (EC 6.3.2.12). Genes: GP480_02910 (A0A6P1GBM6)
  (6S)-5,6,7,8-tetrahydrofolyl-(gamma-L-Glu)(n) + L-glutamate + ATP = (6S)-5,6,7,8-tetrahydrofolyl-(gamma-L-Glu)(n+1) + ADP + phosphate + H(+) [RHEA:10580]
  7,8-dihydropteroate + L-glutamate + ATP = 7,8-dihydrofolate + ADP + phosphate + H(+) [RHEA:23584]
  10-formyltetrahydrofolyl-(gamma-L-Glu)(n) + L-glutamate + ATP = 10-formyltetrahydrofolyl-(gamma-L-Glu)(n+1) + ADP + phosphate + H(+) [RHEA:51904]
  (6R)-5,10-methylenetetrahydrofolyl-(gamma-L-Glu)(n) + L-glutamate + ATP = (6R)-5,10-methylenetetrahydrofolyl-(gamma-L-Glu)(n+1) + ADP + phosphate + H(+) [RHEA:51912]

Not placed at a step:
Other members. Genes: folK (GP480_01950, A0A6P1GA71)
